Organism: Heliomicrobium modesticaldum Ice1. Proteins placed by automatic annotation (unreviewed entries).

Sub-pathway: succinate from succinyl-CoA (ligase route)
Step 1 of 1: succinate--CoA ligase (ADP-forming) (EC 6.2.1.5); succinate--CoA ligase (GDP-forming) (EC 6.2.1.4). Genes: sucC (HM1_0374, B0TF10), sucD (HM1_0375, B0TF11)
  succinate + ATP + CoA = succinyl-CoA + ADP + phosphate [RHEA:17661]
  GTP + succinate + CoA = succinyl-CoA + GDP + phosphate [RHEA:22120]

Not placed at a step:
Other members. Genes: aco (HM1_0105, B0TD32)

Pathway: tricarboxylic acid cycle (carbohydrate metabolism) in Heliomicrobium modesticaldum Ice1.
